# RNA processing > organelle machinery

Organism: Medicago truncatula
Source: MapMan bin assignment (PLAZA 5.0)

RNA processing > organelle machinery > ribonuclease activities (16):
- Medtr1g007290
- Medtr1g007320
- Medtr1g072260
- Medtr2g100220
- Medtr3g089020
- Medtr3g095410
- Medtr4g021750
- Medtr4g098990
- Medtr4g103770
- Medtr5g069430
- Medtr6g005460
- Medtr7g086640
- Medtr7g111860
- Medtr8g011120
- Medtr8g011570
- Medtr8g061030

RNA processing > organelle machinery > plastidial mRNA stabilisation (6):
Medtr1g056520 Medtr1g064230 Medtr3g075500 Medtr4g104470 Medtr5g030020 Medtr7g106440

RNA processing > organelle machinery > RNA modification (95):
Medtr1g009840 Medtr1g010070 Medtr1g032260 Medtr1g037590 Medtr1g038860 Medtr1g040705 Medtr1g041745 Medtr1g050750 Medtr1g052100 Medtr1g059810 Medtr1g071240 Medtr1g073300 Medtr1g075460 Medtr1g084570 Medtr1g092860 Medtr1g103660 Medtr1g114220 Medtr2g006210 Medtr2g006240 Medtr2g007030 Medtr2g011000 Medtr2g021710 Medtr2g021850 Medtr2g022040 Medtr2g078090
Medtr2g087120 Medtr3g011940 Medtr3g011950 Medtr3g014000 Medtr3g025880 Medtr3g073790 Medtr3g077200 Medtr3g084040 Medtr3g084440 Medtr3g091780 Medtr3g096420 Medtr3g098230 Medtr3g109380 Medtr3g408390 Medtr4g007160 Medtr4g011570 Medtr4g011730 Medtr4g012000 Medtr4g024860 Medtr4g031160 Medtr4g032895 Medtr4g065023 Medtr4g081510 Medtr4g081520 Medtr4g083630
Medtr4g086270 Medtr4g086490 Medtr4g094402 Medtr4g094502 Medtr4g095065 Medtr4g109540 Medtr4g113240 Medtr4g113830 Medtr4g119420 Medtr4g120340 Medtr4g130500 Medtr5g006570 Medtr5g020650 Medtr5g024360 Medtr5g040920 Medtr5g042450 Medtr5g044260 Medtr5g071190 Medtr5g088310 Medtr5g098860 Medtr6g022140 Medtr6g033275 Medtr6g034150 Medtr6g043040 Medtr6g069400
Medtr6g091880 Medtr6g092170 Medtr6g092220 Medtr7g005870 Medtr7g013730 Medtr7g013740 Medtr7g016960 Medtr7g017700 Medtr7g023780 Medtr7g053240 Medtr7g070420 Medtr7g087047 Medtr7g089770 Medtr7g092100 Medtr7g113360 Medtr7g417770 Medtr8g035960 Medtr8g066670 Medtr8g086560 Medtr8g105210

RNA processing > organelle machinery > pre-mRNA splicing (43):
- Medtr1g115415
- Medtr6g008410
- Medtr4g064917
- Medtr8g085910
- Medtr2g102210
- Medtr5g035330
- Medtr3g035685
- Medtr4g051280
- Medtr3g063220
- Medtr0194s0020
- Medtr4g095410
- Medtr3g078580
- Medtr5g090120
- Medtr0381s0010
- Medtr7g118240
- Medtr7g075885
- Medtr2g100660
- Medtr2g030540
- Medtr7g021760
- Medtr0004s0610
- Medtr0002s0390
- Medtr1g026035
- Medtr2g090885
- Medtr7g082240
- Medtr7g047560
- Medtr1g075190
- Medtr7g117270
- Medtr6g004480
- Medtr5g068170
- Medtr1g475240
- Medtr8g102850
- Medtr1g051205
- Medtr3g449250
- Medtr7g018630
- Medtr5g068860
- Medtr5g090170
- Medtr7g451760
- Medtr1g037260
- Medtr5g036660
- Medtr8g095500
- Medtr8g103890
- Medtr5g016070
- Medtr8g069825

RNA processing > organelle machinery > post-transcriptional gene expression regulation (14):
- Medtr4g133740
- Medtr4g122060
- Medtr2g036560
- Medtr5g007250
- Medtr4g097120
- Medtr1g066900
- Medtr1g097610
- Medtr1g114300
- Medtr3g115270
- Medtr4g098660
- Medtr2g026635
- Medtr3g053350
- Medtr0001s0430
- Medtr2g026645

Identifier: 16.11
Parent bin: RNA processing
Child terms with annotated genes: RNA processing > organelle machinery > ribonuclease activities (16); RNA processing > organelle machinery > plastidial mRNA stabilisation (6); RNA processing > organelle machinery > RNA modification (95); RNA processing > organelle machinery > pre-mRNA splicing (43); RNA processing > organelle machinery > post-transcriptional gene expression regulation (14)
